MapMan bin: Cell cycle organisation > mitosis and meiosis > sister chromatid separation > meiosis II spindle orientation > regulatory protein (JASON)
Species: Helianthus annuus
Database: MapMan bin assignment (PLAZA 5.0)
Identifier: 13.3.4.6.1
Parent bin: Cell cycle organisation > mitosis and meiosis > sister chromatid separation > meiosis II spindle orientation

Genes assigned to this bin (3):
- HanXRQChr12g0366281
- HanXRQChr13g0387591
- HanXRQChr17g0541161
